One subsystem of phaeogem Pylaiella littoralis, a genome-scale metabolic model of Pylaiella littoralis: 5 reactions and 5 genes.

1. L-Arginine amidinohydrolase
   H2O + L-arginine ⇌ urea + L-ornithine  (cytosol)
   Genes: (P_littoralis_Contig43_196_1) or (P_littoralis_Contig107_52_1)

2. Ornithine--oxo-glutarate aminotransferase
   L-ornithine + 2-oxoglutarate ⇌ L-glutamate + L-glutamate-5-semialdehyde  (cytosol)
   Genes: P_littoralis_Contig1142_1_1

3. ATP:L-glutamate 5-phosphotransferase
   L-glutamate + ATP → γ-L-glutamyl 5-phosphate + ADP  (cytosol)
   Genes: P_littoralis_Contig8_100_1

4. L-glutamate 5-semialdehyde dehydratase (spontaneous)
   H+ + H2O + (S)-1-pyrroline-5-carboxylate ⇌ L-glutamate-5-semialdehyde  (cytosol)

5. RXN-14903
   an electron-transfer quinone + L-proline → an electron-transfer quinol + H+ + (S)-1-pyrroline-5-carboxylate  (cytosol)
   Genes: P_littoralis_Contig402_39_2

Genes: P_littoralis_Contig43_196_1, P_littoralis_Contig107_52_1, P_littoralis_Contig8_100_1, P_littoralis_Contig1142_1_1, P_littoralis_Contig402_39_2

Subsystem: L-Ndelta-acetylornithine biosynthesis